A KEGG organism pathway
Organism: Blautia sp. SC05B48 (Prokaryotes > Bacteria > Clostridia > Blautia)
Projected from a reference pathway through KEGG orthologs, so not all of it need apply to this organism.

Reaction sequence 1:
1. Acetyl-[acyl-carrier protein] + Malonyl-[acyl-carrier protein] => Acetoacetyl-[acp]. Acetyl-[acyl-carrier protein] + Malonyl-[acyl-carrier protein] <=> Acetoacetyl-[acp] + CO2 + Acyl-carrier protein (R04355, EC 2.3.1.179). Catalysed by 3-oxoacyl-[acyl-carrier-protein] synthase II: fabF (EYS05_04200).
2. Acetoacetyl-[acp] <=> (3R)-3-Hydroxybutanoyl-[acyl-carrier protein]. (3R)-3-Hydroxybutanoyl-[acyl-carrier protein] + NADP+ <=> Acetoacetyl-[acp] + NADPH + H+ (R04533, EC 1.1.1.100). Catalysed by 3-oxoacyl-[acyl-carrier protein] reductase: fabG (EYS05_04205), EYS05_05080, EYS05_13010.
3. (3R)-3-Hydroxybutanoyl-[acyl-carrier protein] <=> But-2-enoyl-[acyl-carrier protein]. (3R)-3-Hydroxybutanoyl-[acyl-carrier protein] <=> But-2-enoyl-[acyl-carrier protein] + H2O (R04428, EC 4.2.1.59). Catalysed by 3-hydroxyacyl-[acyl-carrier-protein] dehydratase: fabZ (EYS05_04190).
4. But-2-enoyl-[acyl-carrier protein] <=> Butyryl-[acp]. Butyryl-[acp] + NAD+ <=> But-2-enoyl-[acyl-carrier protein] + NADH + H+ (R04429, EC 1.3.1.9). Catalysed by enoyl-[acyl-carrier protein] reductase II: fabK (EYS05_04215).
5. Butyryl-[acp] + Malonyl-[acyl-carrier protein] => 3-Oxohexanoyl-[acp]. Butyryl-[acp] + Malonyl-[acyl-carrier protein] <=> 3-Oxohexanoyl-[acp] + CO2 + Acyl-carrier protein (R04952, EC 2.3.1.179). Catalysed by 3-oxoacyl-[acyl-carrier-protein] synthase II: fabF.
6. 3-Oxohexanoyl-[acp] <=> (3R)-3-Hydroxyhexanoyl-[acyl-carrier protein]. (3R)-3-Hydroxyhexanoyl-[acyl-carrier protein] + NADP+ <=> 3-Oxohexanoyl-[acp] + NADPH + H+ (R04953, EC 1.1.1.100). Catalysed by 3-oxoacyl-[acyl-carrier protein] reductase: fabG, EYS05_05080, EYS05_13010.
7. (3R)-3-Hydroxyhexanoyl-[acyl-carrier protein] <=> trans-Hex-2-enoyl-[acp]. (3R)-3-Hydroxyhexanoyl-[acyl-carrier protein] <=> trans-Hex-2-enoyl-[acp] + H2O (R04954, EC 4.2.1.59). Catalysed by 3-hydroxyacyl-[acyl-carrier-protein] dehydratase: fabZ.
8. trans-Hex-2-enoyl-[acp] <=> Hexanoyl-[acp]. Hexanoyl-[acp] + NAD+ <=> trans-Hex-2-enoyl-[acp] + NADH + H+ (R04955, EC 1.3.1.9). Catalysed by enoyl-[acyl-carrier protein] reductase II: fabK.
9. Hexanoyl-[acp] + Malonyl-[acyl-carrier protein] => 3-Oxooctanoyl-[acp]. Hexanoyl-[acp] + Malonyl-[acyl-carrier protein] <=> 3-Oxooctanoyl-[acp] + CO2 + Acyl-carrier protein (R04957, EC 2.3.1.179). Catalysed by 3-oxoacyl-[acyl-carrier-protein] synthase II: fabF.
10. 3-Oxooctanoyl-[acp] <=> (3R)-3-Hydroxyoctanoyl-[acyl-carrier protein]. (3R)-3-Hydroxyoctanoyl-[acyl-carrier protein] + NADP+ <=> 3-Oxooctanoyl-[acp] + NADPH + H+ (R04536, EC 1.1.1.100). Catalysed by 3-oxoacyl-[acyl-carrier protein] reductase: fabG, EYS05_05080, EYS05_13010.
11. (3R)-3-Hydroxyoctanoyl-[acyl-carrier protein] <=> trans-Oct-2-enoyl-[acp]. (3R)-3-Hydroxyoctanoyl-[acyl-carrier protein] <=> trans-Oct-2-enoyl-[acp] + H2O (R04537, EC 4.2.1.59). Catalysed by 3-hydroxyacyl-[acyl-carrier-protein] dehydratase: fabZ.
12. trans-Oct-2-enoyl-[acp] <=> Octanoyl-[acp]. Octanoyl-[acp] + NAD+ <=> trans-Oct-2-enoyl-[acp] + NADH + H+ (R04958, EC 1.3.1.9). Catalysed by enoyl-[acyl-carrier protein] reductase II: fabK.
13. Octanoyl-[acp] + Malonyl-[acyl-carrier protein] => 3-Oxodecanoyl-[acp]. Octanoyl-[acp] + Malonyl-[acyl-carrier protein] <=> 3-Oxodecanoyl-[acp] + CO2 + Acyl-carrier protein (R04960, EC 2.3.1.179). Catalysed by 3-oxoacyl-[acyl-carrier-protein] synthase II: fabF.
14. 3-Oxodecanoyl-[acp] <=> (3R)-3-Hydroxydecanoyl-[acyl-carrier protein]. (3R)-3-Hydroxydecanoyl-[acyl-carrier protein] + NADP+ <=> 3-Oxodecanoyl-[acp] + NADPH (R04534, EC 1.1.1.100). Catalysed by 3-oxoacyl-[acyl-carrier protein] reductase: fabG, EYS05_05080, EYS05_13010.
15. (3R)-3-Hydroxydecanoyl-[acyl-carrier protein] <=> trans-Dec-2-enoyl-[acp]. (3R)-3-Hydroxydecanoyl-[acyl-carrier protein] <=> trans-Dec-2-enoyl-[acp] + H2O (R04535, EC 4.2.1.59). Catalysed by 3-hydroxyacyl-[acyl-carrier-protein] dehydratase: fabZ.
16. trans-Dec-2-enoyl-[acp] <=> Decanoyl-[acp]. Decanoyl-[acp] + NAD+ <=> trans-Dec-2-enoyl-[acp] + NADH + H+ (R04961, EC 1.3.1.9). Catalysed by enoyl-[acyl-carrier protein] reductase II: fabK.
17. Decanoyl-[acp] + Malonyl-[acyl-carrier protein] => 3-Oxododecanoyl-[acp]. Decanoyl-[acp] + Malonyl-[acyl-carrier protein] <=> 3-Oxododecanoyl-[acp] + CO2 + Acyl-carrier protein (R04963, EC 2.3.1.179). Catalysed by 3-oxoacyl-[acyl-carrier-protein] synthase II: fabF.
18. 3-Oxododecanoyl-[acp] <=> (3R)-3-Hydroxydodecanoyl-[acyl-carrier protein]. (3R)-3-Hydroxydodecanoyl-[acyl-carrier protein] + NADP+ <=> 3-Oxododecanoyl-[acp] + NADPH + H+ (R04964, EC 1.1.1.100). Catalysed by 3-oxoacyl-[acyl-carrier protein] reductase: fabG, EYS05_05080, EYS05_13010.
19. (3R)-3-Hydroxydodecanoyl-[acyl-carrier protein] <=> trans-Dodec-2-enoyl-[acp]. (3R)-3-Hydroxydodecanoyl-[acyl-carrier protein] <=> trans-Dodec-2-enoyl-[acp] + H2O (R04965, EC 4.2.1.59). Catalysed by 3-hydroxyacyl-[acyl-carrier-protein] dehydratase: fabZ.
20. trans-Dodec-2-enoyl-[acp] <=> Dodecanoyl-[acyl-carrier protein]. Dodecanoyl-[acyl-carrier protein] + NAD+ <=> trans-Dodec-2-enoyl-[acp] + NADH + H+ (R04724, EC 1.3.1.9). Catalysed by enoyl-[acyl-carrier protein] reductase II: fabK.
21. Dodecanoyl-[acyl-carrier protein] + Malonyl-[acyl-carrier protein] => 3-Oxotetradecanoyl-[acp]. Dodecanoyl-[acyl-carrier protein] + Malonyl-[acyl-carrier protein] <=> 3-Oxotetradecanoyl-[acp] + CO2 + Acyl-carrier protein (R04726, EC 2.3.1.179). Catalysed by 3-oxoacyl-[acyl-carrier-protein] synthase II: fabF.
22. 3-Oxotetradecanoyl-[acp] <=> (3R)-3-Hydroxytetradecanoyl-[acyl-carrier protein]. (3R)-3-Hydroxytetradecanoyl-[acyl-carrier protein] + NADP+ <=> 3-Oxotetradecanoyl-[acp] + NADPH + H+ (R04566, EC 1.1.1.100). Catalysed by 3-oxoacyl-[acyl-carrier protein] reductase: fabG, EYS05_05080, EYS05_13010.
23. (3R)-3-Hydroxytetradecanoyl-[acyl-carrier protein] <=> trans-Tetradec-2-enoyl-[acp]. (3R)-3-Hydroxytetradecanoyl-[acyl-carrier protein] <=> trans-Tetradec-2-enoyl-[acp] + H2O (R04568, EC 4.2.1.59). Catalysed by 3-hydroxyacyl-[acyl-carrier-protein] dehydratase: fabZ.
24. trans-Tetradec-2-enoyl-[acp] <=> Tetradecanoyl-[acp]. Tetradecanoyl-[acp] + NAD+ <=> trans-Tetradec-2-enoyl-[acp] + NADH + H+ (R04966, EC 1.3.1.9). Catalysed by enoyl-[acyl-carrier protein] reductase II: fabK.
25. Tetradecanoyl-[acp] + Malonyl-[acyl-carrier protein] => 3-Oxohexadecanoyl-[acp]. Tetradecanoyl-[acp] + Malonyl-[acyl-carrier protein] <=> 3-Oxohexadecanoyl-[acp] + CO2 + Acyl-carrier protein (R04968, EC 2.3.1.179). Catalysed by 3-oxoacyl-[acyl-carrier-protein] synthase II: fabF.
26. 3-Oxohexadecanoyl-[acp] <=> (3R)-3-Hydroxypalmitoyl-[acyl-carrier protein]. (3R)-3-Hydroxypalmitoyl-[acyl-carrier protein] + NADP+ <=> 3-Oxohexadecanoyl-[acp] + NADPH + H+ (R04543, EC 1.1.1.100). Catalysed by 3-oxoacyl-[acyl-carrier protein] reductase: fabG, EYS05_05080, EYS05_13010.
27. (3R)-3-Hydroxypalmitoyl-[acyl-carrier protein] <=> trans-Hexadec-2-enoyl-[acp]. (3R)-3-Hydroxypalmitoyl-[acyl-carrier protein] <=> trans-Hexadec-2-enoyl-[acp] + H2O (R04544, EC 4.2.1.59). Catalysed by 3-hydroxyacyl-[acyl-carrier-protein] dehydratase: fabZ.
28. trans-Hexadec-2-enoyl-[acp] <=> Hexadecanoyl-[acp]. Hexadecanoyl-[acp] + NAD+ <=> trans-Hexadec-2-enoyl-[acp] + NADH + H+ (R04969, EC 1.3.1.9). Catalysed by enoyl-[acyl-carrier protein] reductase II: fabK.

Reaction sequence 2 (genes listed for only part of it):
1. Acetyl-CoA <=> Malonyl-CoA. ATP + Acetyl-CoA + HCO3- <=> ADP + Orthophosphate + Malonyl-CoA (R00742, EC 6.4.1.2). Catalysed by acetyl-CoA carboxylase, biotin carboxylase subunit: EYS05_04185; acetyl-CoA carboxylase biotin carboxyl carrier protein: accB (EYS05_04195).
2. Malonyl-CoA => Malonyl-[acyl-carrier protein]. Malonyl-CoA + Acyl-carrier protein <=> CoA + Malonyl-[acyl-carrier protein] (R01626, EC 2.3.1.39). Catalysed by [acyl-carrier-protein] S-malonyltransferase: fabD (EYS05_04210).
3. From the substrate of step 1: Acetyl-CoA => Acetyl-[acyl-carrier protein]. Reaction R01624. No gene is listed for this step.
4. Acetyl-[acyl-carrier protein] + Malonyl-[acyl-carrier protein] => Acetoacetyl-[acp]. Reaction R04355 (fabF), as in step 1 of reaction sequence 1.
* Alternative to steps 3-4: Acetyl-CoA + Malonyl-[acyl-carrier protein] => Acetoacetyl-[acp]. Acetyl-CoA + Malonyl-[acyl-carrier protein] <=> Acetoacetyl-[acp] + CoA + CO2 (R10707, EC 2.3.1.180). Catalysed by 3-oxoacyl-[acyl-carrier-protein] synthase III: EYS05_04220.

Further reactions:
* Acyl-[acyl-carrier protein] + Malonyl-[acyl-carrier protein] => 3-Oxoacyl-[acyl-carrier protein]. Acyl-[acyl-carrier protein] + Malonyl-[acyl-carrier protein] <=> 3-Oxoacyl-[acyl-carrier protein] + CO2 + Acyl-carrier protein (R02768, EC 2.3.1.179). Catalysed by 3-oxoacyl-[acyl-carrier-protein] synthase II: fabF.
* 3-Oxoacyl-[acyl-carrier protein] <=> (3R)-3-Hydroxyacyl-[acyl-carrier protein]. (3R)-3-Hydroxyacyl-[acyl-carrier protein] + NADP+ <=> 3-Oxoacyl-[acyl-carrier protein] + NADPH + H+ (R02767, EC 1.1.1.100). Catalysed by 3-oxoacyl-[acyl-carrier protein] reductase: fabG, EYS05_05080, EYS05_13010.
* (3R)-3-Hydroxyacyl-[acyl-carrier protein] <=> trans-2,3-Dehydroacyl-[acyl-carrier protein]. (3R)-3-Hydroxyacyl-[acyl-carrier protein] <=> trans-2,3-Dehydroacyl-[acyl-carrier protein] + H2O (R10208, EC 4.2.1.59). Catalysed by 3-hydroxyacyl-[acyl-carrier-protein] dehydratase: fabZ.
* trans-2,3-Dehydroacyl-[acyl-carrier protein] <=> Acyl-[acyl-carrier protein]. Acyl-[acyl-carrier protein] + NAD+ <=> trans-2,3-Dehydroacyl-[acyl-carrier protein] + NADH + H+ (R01403, EC 1.3.1.9). Catalysed by enoyl-[acyl-carrier protein] reductase II: fabK.
* Hexadecanoyl-[acp] + Malonyl-[acyl-carrier protein] => 3-Oxostearoyl-[acp]. Hexadecanoyl-[acp] + Malonyl-[acyl-carrier protein] <=> 3-Oxostearoyl-[acp] + Acyl-carrier protein + CO2 (R07762, EC 2.3.1.179). Catalysed by 3-oxoacyl-[acyl-carrier-protein] synthase II: fabF.
* 3-Oxostearoyl-[acp] <=> (3R)-3-Hydroxyoctadecanoyl-[acyl-carrier protein]. 3-Oxostearoyl-[acp] + NADPH + H+ <=> (3R)-3-Hydroxyoctadecanoyl-[acyl-carrier protein] + NADP+ (R07763, EC 1.1.1.100). Catalysed by 3-oxoacyl-[acyl-carrier protein] reductase: fabG, EYS05_05080, EYS05_13010.
* (3R)-3-Hydroxyoctadecanoyl-[acyl-carrier protein] <=> (2E)-Octadecenoyl-[acp]. (3R)-3-Hydroxyoctadecanoyl-[acyl-carrier protein] <=> (2E)-Octadecenoyl-[acp] + H2O (R07764, EC 2.3.1.-, 4.2.1.-). Catalysed by 3-hydroxyacyl-[acyl-carrier-protein] dehydratase: fabZ.
* (2E)-Octadecenoyl-[acp] <=> Octadecanoyl-[acyl-carrier protein]. (2E)-Octadecenoyl-[acp] + NADH + H+ <=> Octadecanoyl-[acyl-carrier protein] + NAD+ (R07765, EC 1.3.1.9). Catalysed by enoyl-[acyl-carrier protein] reductase II: fabK.

Other genes on the map:
* acpP (EYS05_12585): acyl carrier protein [K02078]
* EYS05_16450: acyl carrier protein [K02078]

Name of this pathway: Fatty acid biosynthesis - Blautia sp. SC05B48
KEGG pathway blab00061
Class: Metabolism > Lipid metabolism

Modules complete in this genome:
* Fatty acid biosynthesis, elongation (M00083)
